One subsystem of EMBL GEMs Desulfotomaculum copahuensis LMa1, a genome-scale metabolic model of Desulfotomaculum copahuensis LMa1: 9 reactions and 8 genes.
The model file names no subsystems; reactions are grouped by the subsystem or pathway that their identifiers have in BiGG, VMH, KEGG or MetaCyc, so a group may be only a fragment of its pathway.

1. Sedoheptulose 1,7-bisphosphate D-glyceraldehyde-3-phosphate-lyase, EC 4.1.2.13
   Sedoheptulose 1,7-bisphosphate <-> Dihydroxyacetone phosphate + D-Erythrose 4-phosphate  (cytosol)
   Genes: WP_066670849.1

2. Transaldolase, EC 2.2.1.2
   Glyceraldehyde 3-phosphate + Sedoheptulose 7-phosphate <-> D-Erythrose 4-phosphate + D-Fructose 6-phosphate  (cytosol)
   Genes: WP_066670850.1

3. Transketolase, EC 2.2.1.1
   D-Erythrose 4-phosphate + D-Xylulose 5-phosphate <-> D-Fructose 6-phosphate + Glyceraldehyde 3-phosphate  (cytosol)
   Genes: WP_066670236.1 and WP_066670329.1

4. Transketolase, EC 2.2.1.1
   Alpha-D-Ribose 5-phosphate + D-Xylulose 5-phosphate <-> Glyceraldehyde 3-phosphate + Sedoheptulose 7-phosphate  (cytosol)
   Genes: WP_066670236.1 and WP_066670329.1

5. Glucose 6-phosphate dehydrogenase, EC 1.1.1.49
   D-Glucose 6-phosphate + NADP+ <-> 6-phospho-D-glucono-1,5-lactone + H+ + NADPH  (cytosol)
   Genes: WP_066671554.1

6. 6-phosphogluconolactonase, EC 3.1.1.31
   6-phospho-D-glucono-1,5-lactone + H2O -> 6-Phospho-D-gluconate + H+  (cytosol)

7. Phosphogluconate dehydrogenase, EC 1.1.1.44
   6-Phospho-D-gluconate + NADP+ -> CO2 + NADPH + D-Ribulose 5-phosphate  (cytosol)
   Genes: WP_066671557.1

8. Ribulose 5-phosphate 3-epimerase, EC 5.1.3.1
   D-Ribulose 5-phosphate <-> D-Xylulose 5-phosphate  (cytosol)
   Genes: WP_066668590.1

9. Ribose-5-phosphate isomerase, EC 5.3.1.6
   Alpha-D-Ribose 5-phosphate <-> D-Ribulose 5-phosphate  (cytosol)
   Genes: WP_066670901.1

Genes: WP_066670849.1, WP_066671554.1, WP_066671557.1, WP_066668590.1, WP_066670901.1, WP_066670850.1, WP_066670236.1, WP_066670329.1

Subsystem: Pentose phosphate pathway